MapMan bin: Protein biosynthesis > ribosome biogenesis > large ribosomal subunit (LSU) > LSU processome > pre-60S ribosomal subunit nuclear assembly > PES-BOP1-WDR12 (PeBoW) complex > component PES
Species: Lotus japonicus
Database: MapMan bin assignment (MapMan store resource 543)
Identifier: 17.1.2.2.1.10.1
Parent bin: Protein biosynthesis > ribosome biogenesis > large ribosomal subunit (LSU) > LSU processome > pre-60S ribosomal subunit nuclear assembly > PES-BOP1-WDR12 (PeBoW) complex

Genes assigned to this bin (2):
- lotjagi1g1v0026600
- lotjagi1g1v0390500
